Glycine cleavage in Conexivisphaera calida NAS-02

Genome GCF_013340765.1 (Nitrososphaerota); 1 of 5 orthologous groups present.

- Lpd, Dihydrolipoyl dehydrogenase (COG1249; EC 1.8.1.4): NAS2_RS00990 (WP_174447921.1, 486 aa), NAS2_RS05845 (WP_174448780.1, 487 aa)
  N(6)-[(R)-dihydrolipoyl]-L-lysyl-[protein] + NAD(+) = N(6)-[(R)-lipoyl]-L-lysyl-[protein] + NADH + H(+)
Not found in this genome: GcvP1 (COG0403), GcvP2 (COG1003), GcvT (COG0404), GcvH (COG0509)
